MapMan bin: Vesicle trafficking > multi-pathway trafficking regulation > vesicle tethering > Golgin-mediated tethering > golgin (GC5/TMF)
Species: Zea mays
Database: MapMan bin assignment (MapMan store resource 537)
Identifier: 22.5.2.10.6
Parent bin: Vesicle trafficking > multi-pathway trafficking regulation > vesicle tethering > Golgin-mediated tethering

Genes assigned to this bin (2):
- LOC103630722 (golgin candidate 5)
- LOC103635328 (golgin candidate 5)
